MapMan bin: Cell division > cytokinesis > phragmoplast disassembly > NACK-PQR signalling pathway > MAPKK-kinase (NPK/ANP)
Species: Marchantia polymorpha
Database: MapMan bin assignment (MapMan store resource 538)
Identifier: 13.4.4.1.2
Parent bin: Cell division > cytokinesis > phragmoplast disassembly > NACK-PQR signalling pathway

Genes assigned to this bin (1):
- mapoly0003s0063
